Organism: Catenovulum agarivorans DS-2. Proteins placed by automatic annotation (unreviewed entries).

Member: UDP-N-acetylglucosamine--undecaprenyl-phosphate N-acetylglucosaminephosphotransferase (EC 2.7.8.33). Genes: wecA (DS2_17175, W7Q8Z8)
  di-trans,octa-cis-undecaprenyl phosphate + UDP-N-acetyl-alpha-D-glucosamine = N-acetyl-alpha-D-glucosaminyl-di-trans,octa-cis-undecaprenyl diphosphate + UMP [RHEA:28090]

Pathway: LPS O-antigen biosynthesis (bacterial outer membrane biogenesis) in Catenovulum agarivorans DS-2.
